Lysosome - Aeromonas jandaei
KEGG pathway ajd04142
Organism: Aeromonas jandaei (Prokaryotes > Bacteria > other Gammaproteobacteria > Aeromonas)
Projected from a reference pathway through KEGG orthologs, so not all of it need apply to this organism.
Only part of this genome's gene assignments is listed here.
Class: Cellular Processes > Transport and catabolism

Genes
  I6H43_03605: beta-N-acetylglucosaminidase domain-containing protein [K01197; EC 3.2.1.35]
  I6H43_03390: beta-N-acetylhexosaminidase [K12373; EC 3.2.1.52]
  I6H43_16560: beta-N-acetylhexosaminidase [K12373; EC 3.2.1.52]
